Protein modification > phosphorylation > protein serine/threonine phosphatase superfamily > PPP Fe-Zn-dependent phosphatase families > PP4-class phosphatase complex > regulatory component PP4R3
Glycine max, MapMan bin assignment (MapMan store resource 533)

Identifier: 18.4.25.1.3.3
Parent bin: Protein modification > phosphorylation > protein serine/threonine phosphatase superfamily > PPP Fe-Zn-dependent phosphatase families > PP4-class phosphatase complex

Genes assigned to this bin (4):
LOC100786790, LOC100808669, LOC100802657, LOC100775758
